Organism: Moritella marina ATCC 15381. Proteins placed by automatic annotation (unreviewed entries).

Sub-pathway: isopentenyl diphosphate from 1-deoxy-D-xylulose 5-phosphate
Step 1 of 6: 1-deoxy-D-xylulose-5-phosphate reductoisomerase (EC 1.1.1.267). Genes: ispC (FR932_20805, A0A5J6WTD0)
  2-C-methyl-D-erythritol 4-phosphate + NADP(+) = 1-deoxy-D-xylulose 5-phosphate + NADPH + H(+) [RHEA:13717]
Step 2 of 6: 2-C-methyl-D-erythritol 4-phosphate cytidylyltransferase (EC 2.7.7.60). Genes: ispD (FR932_15490, A0A5J6WM86)
  2-C-methyl-D-erythritol 4-phosphate + CTP + H(+) = 4-CDP-2-C-methyl-D-erythritol + diphosphate [RHEA:13429]
Step 3 of 6: 4-(cytidine 5'-diphospho)-2-C-methyl-D-erythritol kinase (EC 2.7.1.148). Genes: ispE (FR932_20630, A0A5J6WS22)
  4-CDP-2-C-methyl-D-erythritol + ATP = 4-CDP-2-C-methyl-D-erythritol 2-phosphate + ADP + H(+) [RHEA:18437]
Step 4 of 6: 2-C-methyl-D-erythritol 2,4-cyclodiphosphate synthase (EC 4.6.1.12). Genes: ispF (FR932_15485, A0A5J6WLY1)
  4-CDP-2-C-methyl-D-erythritol 2-phosphate = 2-C-methyl-D-erythritol 2,4-cyclic diphosphate + CMP [RHEA:23864]
Step 5 of 6: (E)-4-hydroxy-3-methylbut-2-enyl-diphosphate synthase (flavodoxin) (EC 1.17.7.3). Genes: ispG (FR932_14280, A0A5J6WLF2)
  (2E)-4-hydroxy-3-methylbut-2-enyl diphosphate + oxidized [flavodoxin] + H2O + 2 H(+) = 2-C-methyl-D-erythritol 2,4-cyclic diphosphate + reduced [flavodoxin] [RHEA:43604]
Step 6 of 6: 4-hydroxy-3-methylbut-2-enyl diphosphate reductase (EC 1.17.7.4). Genes: ispH (FR932_15290, A0A5J6WSF3)
  dimethylallyl diphosphate + 2 oxidized [2Fe-2S]-[ferredoxin] + H2O = (2E)-4-hydroxy-3-methylbut-2-enyl diphosphate + 2 reduced [2Fe-2S]-[ferredoxin] + 2 H(+) [RHEA:24825]
  isopentenyl diphosphate + 2 oxidized [2Fe-2S]-[ferredoxin] + H2O = (2E)-4-hydroxy-3-methylbut-2-enyl diphosphate + 2 reduced [2Fe-2S]-[ferredoxin] + 2 H(+) [RHEA:24488]

Pathway: isopentenyl diphosphate biosynthesis via DXP pathway (isoprenoid biosynthesis) in Moritella marina ATCC 15381.
